Organism: Brevibacterium antiquum. Proteins placed by automatic annotation (unreviewed entries).

Member: tRNA-guanosine(34) preQ1 transglycosylase (EC 2.4.2.29). Genes: tgt (BANT10_00986, A0A2H1IJZ6)
  7-aminomethyl-7-carbaguanine + guanosine(34) in tRNA = 7-aminomethyl-7-carbaguanosine(34) in tRNA + guanine [RHEA:24104]

Pathway: tRNA-queuosine biosynthesis (trna modification) in Brevibacterium antiquum.
